Organism: Carnobacterium iners. Proteins placed by automatic annotation (unreviewed entries).

Sub-pathway: biuret from cyanurate
Step 1 of 1: cyanuric acid amidohydrolase (EC 3.5.2.15). Genes: SAMN04488700_0184 (A0A1X7MQA6)
  cyanurate + H2O = 1-carboxybiuret + H(+) [RHEA:70363]

Pathway: atrazine degradation (xenobiotic degradation) in Carnobacterium iners.
